Dorso-ventral axis formation - Girardinichthys multiradiatus (darkedged splitfin)
KEGG pathway gmu04320
Organism: Girardinichthys multiradiatus (darkedged splitfin) (Eukaryotes > Animals > Fishes > other Teleostei)
The steps and any description are KEGG's general ones. This genome's genes are matched to them by orthology.
Class: Organismal Systems > Development and regeneration

## Interactions and regulation (reference wiring, genes placed by orthology)
  egfra/124858134 [EGFR] activates 124863357 [GRB2]/124863971 [GRB2].
  sos2/124868143 [SOS] binds 124863357 [GRB2]/124863971 [GRB2].
  kras/124863530 [KRAS]/124864335 [KRAS] binds 124863357 [GRB2]/124863971 [GRB2].
  kras/124863530 [KRAS]/124864335 [KRAS] activates braf.
  braf phosphorylates map2k1.
  map2k1 phosphorylates mapk1/124863274 [ERK]/124864295 [ERK].
  mapk1/124863274 [ERK]/124864295 [ERK] phosphorylates ets1.
  mapk1/124863274 [ERK]/124864295 [ERK] inhibits etv7/etv6.

## Genes
  spire2 (124859673): spire [K02098]
  spire1b (124865827): spire [K02098]
  spire1a (124879522): spire [K02098]
  piwil2 (124877240): aubergine [K02156]
  piwil1 (124878497): aubergine [K02156]
  fmn2a (124858666): formin 2 [K02184]
  fmn2b (124874657): formin 2 [K02184]
  notch1a (124872882): Notch 1 [K02599]
  124877947: Notch 1 [K02599]
  cpeb3 (124858998): cytoplasmic polyadenylation element-binding protein 3 isoform X1 [K02602]
  124860452: cytoplasmic polyadenylation element-binding protein 4-like isoform X1 [K02602]
  124867180: cytoplasmic polyadenylation element-binding protein 1-like isoform X1 [K02602]
  cpeb2 (124873878): cytoplasmic polyadenylation element-binding protein 2 isoform X1 [K02602]
  cpeb4b (124876656): cytoplasmic polyadenylation element-binding protein 4b isoform X1 [K02602]
  ets1 (124884327): C-ets-1 [K02678]
  sos2 (124855236): son of sevenless homolog 2 [K03099]
  124868143: son of sevenless [K03099]
  etv7 (124865641): ETS translocation variant 6/7 [K03211]
  etv6 (124883057): ETS translocation variant 6/7 [K03211]
  124858134: melanoma receptor tyrosine-protein kinase-like isoform X1 [K04361; EC 2.7.10.1]
  egfra (124869445): epidermal growth factor receptor [K04361; EC 2.7.10.1]
  124863357: growth factor receptor-bound protein 2 [K04364]
  124863971: growth factor receptor-bound protein 2 [K04364]
  braf (124883025): serine/threonine-protein kinase B-raf isoform X1 [K04365; EC 2.7.11.1]
  map2k1 (124856513): dual specificity mitogen-activated protein kinase kinase 1 [K04368; EC 2.7.12.2]
  124863274: mitogen-activated protein kinase 1-like [K04371; EC 2.7.11.24]
  124864295: mitogen-activated protein kinase 1-like [K04371; EC 2.7.11.24]
  mapk1 (124877799): mitogen-activated protein kinase 1 [K04371; EC 2.7.11.24]
  124863530: GTPase KRas-like isoform X1 [K07827]
  124864335: GTPase KRas-like isoform X1 [K07827]
  kras (124879131): GTPase KRas isoform X1 [K07827]
  notch2 (124873566): Notch 2 [K20994]
  124862867: neurogenic locus notch homolog protein 2-like [K20995]
  124864442: neurogenic locus notch homolog protein 2-like [K20995]
